Glycine cleavage in Paludibacterium paludis BCRC 80514

Genome GCF_018802605.1 (Betaproteobacteria); 5 of 5 orthologous groups present.

- GcvP1, Glycine cleavage system protein P (pyridoxal-binding), N-terminal domain (COG0403; EC 1.4.4.2): JNO50_RS04920 (WP_189532169.1, 951 aa)
- GcvP2, Glycine cleavage system protein P (pyridoxal-binding), C-terminal domain (COG1003; EC 1.4.4.2): JNO50_RS04920 (WP_189532169.1, 951 aa)
- GcvT, Glycine cleavage system protein T (aminomethyltransferase) (COG0404; EC 2.1.2.10): JNO50_RS04910 (WP_189532166.1, 362 aa)
- GcvH, Glycine cleavage system protein H (lipoate-binding) (COG0509): JNO50_RS04915 (WP_189532167.1, 127 aa)
- Lpd, Dihydrolipoyl dehydrogenase (COG1249; EC 1.8.1.4): JNO50_RS01295 (WP_189533680.1, 594 aa), JNO50_RS09415 (WP_189536049.1, 463 aa), JNO50_RS15220 (WP_189530171.1, 474 aa)
